GSVIVG01008806001 targets (part 2 of 2)
Vitis vinifera, PlantRegMap

Method: promoter scan with the factor's binding motif, no further support

Genes with the motif in their promoter, continued:
GSVIVG01021302001, GSVIVG01021313001, GSVIVG01021382001, GSVIVG01021390001, GSVIVG01021398001, GSVIVG01021402001, GSVIVG01021414001, GSVIVG01021497001, GSVIVG01021519001, GSVIVG01021593001, GSVIVG01021609001, GSVIVG01021613001, GSVIVG01021653001, GSVIVG01021707001, GSVIVG01021734001, GSVIVG01021735001, GSVIVG01021736001, GSVIVG01021739001, GSVIVG01021745001, GSVIVG01021770001, GSVIVG01021776001, GSVIVG01021834001, GSVIVG01021851001, GSVIVG01021871001, GSVIVG01021891001,
GSVIVG01021899001, GSVIVG01021906001, GSVIVG01021944001, GSVIVG01021983001, GSVIVG01022014001, GSVIVG01022020001, GSVIVG01022051001, GSVIVG01022098001, GSVIVG01022120001, GSVIVG01022121001, GSVIVG01022148001, GSVIVG01022158001, GSVIVG01022161001, GSVIVG01022181001, GSVIVG01022189001, GSVIVG01022201001, GSVIVG01022225001, GSVIVG01022265001, GSVIVG01022273001, GSVIVG01022285001, GSVIVG01022287001, GSVIVG01022298001, GSVIVG01022300001, GSVIVG01022309001, GSVIVG01022325001,
GSVIVG01022415001, GSVIVG01022423001, GSVIVG01022425001, GSVIVG01022427001, GSVIVG01022444001, GSVIVG01022606001, GSVIVG01022653001, GSVIVG01022689001, GSVIVG01022749001, GSVIVG01022872001, GSVIVG01022894001, GSVIVG01022918001, GSVIVG01022962001, GSVIVG01023037001, GSVIVG01023093001, GSVIVG01023108001, GSVIVG01023109001, GSVIVG01023130001, GSVIVG01023152001, GSVIVG01023196001, GSVIVG01023228001, GSVIVG01023236001, GSVIVG01023248001, GSVIVG01023260001, GSVIVG01023281001,
GSVIVG01023283001, GSVIVG01023357001, GSVIVG01023382001, GSVIVG01023432001, GSVIVG01023451001, GSVIVG01023525001, GSVIVG01023598001, GSVIVG01023609001, GSVIVG01023629001, GSVIVG01023638001, GSVIVG01023641001, GSVIVG01023642001, GSVIVG01023651001, GSVIVG01023677001, GSVIVG01023682001, GSVIVG01023716001, GSVIVG01023721001, GSVIVG01023748001, GSVIVG01023790001, GSVIVG01023798001, GSVIVG01023861001, GSVIVG01023862001, GSVIVG01023868001, GSVIVG01023877001, GSVIVG01023885001,
GSVIVG01023897001, GSVIVG01023898001, GSVIVG01023907001, GSVIVG01023941001, GSVIVG01023944001, GSVIVG01023971001, GSVIVG01023975001, GSVIVG01023987001, GSVIVG01023988001, GSVIVG01024007001, GSVIVG01024010001, GSVIVG01024019001, GSVIVG01024021001, GSVIVG01024034001, GSVIVG01024036001, GSVIVG01024043001, GSVIVG01024062001, GSVIVG01024069001, GSVIVG01024139001, GSVIVG01024157001, GSVIVG01024168001, GSVIVG01024198001, GSVIVG01024202001, GSVIVG01024205001, GSVIVG01024241001,
GSVIVG01024250001, GSVIVG01024257001, GSVIVG01024263001, GSVIVG01024270001, GSVIVG01024276001, GSVIVG01024321001, GSVIVG01024403001, GSVIVG01024413001, GSVIVG01024416001, GSVIVG01024424001, GSVIVG01024429001, GSVIVG01024434001, GSVIVG01024517001, GSVIVG01024527001, GSVIVG01024576001, GSVIVG01024614001, GSVIVG01024626001, GSVIVG01024631001, GSVIVG01024636001, GSVIVG01024678001, GSVIVG01024683001, GSVIVG01024707001, GSVIVG01024732001, GSVIVG01024748001, GSVIVG01024754001,
GSVIVG01024755001, GSVIVG01024774001, GSVIVG01024790001, GSVIVG01024803001, GSVIVG01024818001, GSVIVG01024829001, GSVIVG01024859001, GSVIVG01024905001, GSVIVG01024913001, GSVIVG01024921001, GSVIVG01024924001, GSVIVG01024925001, GSVIVG01024926001, GSVIVG01024929001, GSVIVG01024932001, GSVIVG01024935001, GSVIVG01024938001, GSVIVG01024952001, GSVIVG01024956001, GSVIVG01024961001, GSVIVG01024968001, GSVIVG01024983001, GSVIVG01025023001, GSVIVG01025075001, GSVIVG01025089001,
GSVIVG01025122001, GSVIVG01025125001, GSVIVG01025159001, GSVIVG01025174001, GSVIVG01025184001, GSVIVG01025217001, GSVIVG01025220001, GSVIVG01025223001, GSVIVG01025238001, GSVIVG01025242001, GSVIVG01025252001, GSVIVG01025264001, GSVIVG01025266001, GSVIVG01025274001, GSVIVG01025300001, GSVIVG01025305001, GSVIVG01025313001, GSVIVG01025314001, GSVIVG01025366001, GSVIVG01025367001, GSVIVG01025394001, GSVIVG01025396001, GSVIVG01025423001, GSVIVG01025431001, GSVIVG01025470001,
GSVIVG01025471001, GSVIVG01025512001, GSVIVG01025529001, GSVIVG01025541001, GSVIVG01025548001, GSVIVG01025565001, GSVIVG01025576001, GSVIVG01025583001, GSVIVG01025623001, GSVIVG01025642001, GSVIVG01025650001, GSVIVG01025725001, GSVIVG01025731001, GSVIVG01025740001, GSVIVG01025741001, GSVIVG01025759001, GSVIVG01025799001, GSVIVG01025803001, GSVIVG01025807001, GSVIVG01025813001, GSVIVG01025825001, GSVIVG01025827001, GSVIVG01025837001, GSVIVG01025872001, GSVIVG01025897001,
GSVIVG01025907001, GSVIVG01025927001, GSVIVG01025959001, GSVIVG01026027001, GSVIVG01026057001, GSVIVG01026059001, GSVIVG01026074001, GSVIVG01026075001, GSVIVG01026098001, GSVIVG01026103001, GSVIVG01026124001, GSVIVG01026129001, GSVIVG01026130001, GSVIVG01026153001, GSVIVG01026154001, GSVIVG01026173001, GSVIVG01026194001, GSVIVG01026196001, GSVIVG01026316001, GSVIVG01026366001, GSVIVG01026446001, GSVIVG01026453001, GSVIVG01026457001, GSVIVG01026534001, GSVIVG01026538001,
GSVIVG01026604001, GSVIVG01026631001, GSVIVG01026642001, GSVIVG01026773001, GSVIVG01026816001, GSVIVG01026830001, GSVIVG01026872001, GSVIVG01026879001, GSVIVG01026888001, GSVIVG01026892001, GSVIVG01026967001, GSVIVG01026971001, GSVIVG01026974001, GSVIVG01026975001, GSVIVG01026984001, GSVIVG01026987001, GSVIVG01026990001, GSVIVG01027022001, GSVIVG01027030001, GSVIVG01027032001, GSVIVG01027072001, GSVIVG01027093001, GSVIVG01027115001, GSVIVG01027121001, GSVIVG01027150001,
GSVIVG01027152001, GSVIVG01027155001, GSVIVG01027175001, GSVIVG01027180001, GSVIVG01027182001, GSVIVG01027183001, GSVIVG01027190001, GSVIVG01027208001, GSVIVG01027263001, GSVIVG01027304001, GSVIVG01027325001, GSVIVG01027344001, GSVIVG01027439001, GSVIVG01027442001, GSVIVG01027487001, GSVIVG01027489001, GSVIVG01027490001, GSVIVG01027514001, GSVIVG01027515001, GSVIVG01027527001, GSVIVG01027564001, GSVIVG01027587001, GSVIVG01027597001, GSVIVG01027725001, GSVIVG01027742001,
GSVIVG01027752001, GSVIVG01027777001, GSVIVG01027787001, GSVIVG01027833001, GSVIVG01027862001, GSVIVG01027863001, GSVIVG01027936001, GSVIVG01027969001, GSVIVG01028022001, GSVIVG01028024001, GSVIVG01028045001, GSVIVG01028059001, GSVIVG01028060001, GSVIVG01028072001, GSVIVG01028087001, GSVIVG01028091001, GSVIVG01028100001, GSVIVG01028150001, GSVIVG01028194001, GSVIVG01028227001, GSVIVG01028230001, GSVIVG01028234001, GSVIVG01028238001, GSVIVG01028251001, GSVIVG01028252001,
GSVIVG01028302001, GSVIVG01028328001, GSVIVG01028343001, GSVIVG01028385001, GSVIVG01028389001, GSVIVG01028401001, GSVIVG01028428001, GSVIVG01028432001, GSVIVG01028459001, GSVIVG01028460001, GSVIVG01028484001, GSVIVG01028547001, GSVIVG01028555001, GSVIVG01028584001, GSVIVG01028671001, GSVIVG01028693001, GSVIVG01028700001, GSVIVG01028708001, GSVIVG01028718001, GSVIVG01028727001, GSVIVG01028736001, GSVIVG01028752001, GSVIVG01028790001, GSVIVG01028793001, GSVIVG01028825001,
GSVIVG01028859001, GSVIVG01028870001, GSVIVG01028876001, GSVIVG01028879001, GSVIVG01028896001, GSVIVG01028905001, GSVIVG01028908001, GSVIVG01028920001, GSVIVG01028929001, GSVIVG01028970001, GSVIVG01028984001, GSVIVG01028986001, GSVIVG01028992001, GSVIVG01029023001, GSVIVG01029026001, GSVIVG01029032001, GSVIVG01029036001, GSVIVG01029044001, GSVIVG01029065001, GSVIVG01029073001, GSVIVG01029097001, GSVIVG01029101001, GSVIVG01029138001, GSVIVG01029139001, GSVIVG01029158001,
GSVIVG01029199001, GSVIVG01029251001, GSVIVG01029261001, GSVIVG01029265001, GSVIVG01029276001, GSVIVG01029283001, GSVIVG01029312001, GSVIVG01029321001, GSVIVG01029355001, GSVIVG01029382001, GSVIVG01029509001, GSVIVG01029555001, GSVIVG01029558001, GSVIVG01029567001, GSVIVG01029603001, GSVIVG01029613001, GSVIVG01029626001, GSVIVG01029697001, GSVIVG01029749001, GSVIVG01029786001, GSVIVG01029817001, GSVIVG01029832001, GSVIVG01029833001, GSVIVG01029838001, GSVIVG01029851001,
GSVIVG01029852001, GSVIVG01029854001, GSVIVG01029865001, GSVIVG01029870001, GSVIVG01029894001, GSVIVG01029920001, GSVIVG01029923001, GSVIVG01030015001, GSVIVG01030034001, GSVIVG01030060001, GSVIVG01030067001, GSVIVG01030077001, GSVIVG01030078001, GSVIVG01030099001, GSVIVG01030115001, GSVIVG01030126001, GSVIVG01030137001, GSVIVG01030160001, GSVIVG01030167001, GSVIVG01030182001, GSVIVG01030183001, GSVIVG01030186001, GSVIVG01030202001, GSVIVG01030204001, GSVIVG01030208001,
GSVIVG01030215001, GSVIVG01030232001, GSVIVG01030233001, GSVIVG01030252001, GSVIVG01030265001, GSVIVG01030284001, GSVIVG01030294001, GSVIVG01030407001, GSVIVG01030425001, GSVIVG01030426001, GSVIVG01030433001, GSVIVG01030446001, GSVIVG01030454001, GSVIVG01030455001, GSVIVG01030477001, GSVIVG01030479001, GSVIVG01030481001, GSVIVG01030482001, GSVIVG01030506001, GSVIVG01030516001, GSVIVG01030539001, GSVIVG01030543001, GSVIVG01030568001, GSVIVG01030586001, GSVIVG01030603001,
GSVIVG01030613001, GSVIVG01030615001, GSVIVG01030633001, GSVIVG01030648001, GSVIVG01030655001, GSVIVG01030681001, GSVIVG01030697001, GSVIVG01030726001, GSVIVG01030770001, GSVIVG01030869001, GSVIVG01030902001, GSVIVG01030953001, GSVIVG01030973001, GSVIVG01030974001, GSVIVG01031020001, GSVIVG01031042001, GSVIVG01031052001, GSVIVG01031107001, GSVIVG01031112001, GSVIVG01031115001, GSVIVG01031139001, GSVIVG01031143001, GSVIVG01031154001, GSVIVG01031172001, GSVIVG01031181001,
GSVIVG01031210001, GSVIVG01031212001, GSVIVG01031216001, GSVIVG01031221001, GSVIVG01031234001, GSVIVG01031244001, GSVIVG01031248001, GSVIVG01031267001, GSVIVG01031289001, GSVIVG01031290001, GSVIVG01031353001, GSVIVG01031386001, GSVIVG01031432001, GSVIVG01031445001, GSVIVG01031463001, GSVIVG01031472001, GSVIVG01031478001, GSVIVG01031515001, GSVIVG01031532001, GSVIVG01031536001, GSVIVG01031547001, GSVIVG01031563001, GSVIVG01031568001, GSVIVG01031612001, GSVIVG01031613001,
GSVIVG01031614001, GSVIVG01031684001, GSVIVG01031691001, GSVIVG01031722001, GSVIVG01031728001, GSVIVG01031749001, GSVIVG01031750001, GSVIVG01031759001, GSVIVG01031779001, GSVIVG01031817001, GSVIVG01031844001, GSVIVG01031881001, GSVIVG01031890001, GSVIVG01031956001, GSVIVG01031958001, GSVIVG01031961001, GSVIVG01031982001, GSVIVG01032028001, GSVIVG01032043001, GSVIVG01032076001, GSVIVG01032092001, GSVIVG01032100001, GSVIVG01032134001, GSVIVG01032146001, GSVIVG01032171001,
GSVIVG01032232001, GSVIVG01032274001, GSVIVG01032275001, GSVIVG01032291001, GSVIVG01032303001, GSVIVG01032412001, GSVIVG01032413001, GSVIVG01032415001, GSVIVG01032424001, GSVIVG01032427001, GSVIVG01032428001, GSVIVG01032439001, GSVIVG01032442001, GSVIVG01032447001, GSVIVG01032451001, GSVIVG01032459001, GSVIVG01032480001, GSVIVG01032500001, GSVIVG01032509001, GSVIVG01032527001, GSVIVG01032537001, GSVIVG01032542001, GSVIVG01032548001, GSVIVG01032570001, GSVIVG01032586001,
GSVIVG01032592001, GSVIVG01032594001, GSVIVG01032603001, GSVIVG01032626001, GSVIVG01032633001, GSVIVG01032644001, GSVIVG01032658001, GSVIVG01032689001, GSVIVG01032694001, GSVIVG01032695001, GSVIVG01032701001, GSVIVG01032706001, GSVIVG01032716001, GSVIVG01032739001, GSVIVG01032759001, GSVIVG01032764001, GSVIVG01032785001, GSVIVG01032792001, GSVIVG01032826001, GSVIVG01032828001, GSVIVG01032867001, GSVIVG01032868001, GSVIVG01032901001, GSVIVG01032908001, GSVIVG01032917001,
GSVIVG01032925001, GSVIVG01032930001, GSVIVG01032957001, GSVIVG01032958001, GSVIVG01032972001, GSVIVG01032989001, GSVIVG01032997001, GSVIVG01033005001, GSVIVG01033030001, GSVIVG01033035001, GSVIVG01033046001, GSVIVG01033059001, GSVIVG01033084001, GSVIVG01033091001, GSVIVG01033109001, GSVIVG01033158001, GSVIVG01033192001, GSVIVG01033238001, GSVIVG01033285001, GSVIVG01033321001, GSVIVG01033359001, GSVIVG01033360001, GSVIVG01033366001, GSVIVG01033370001, GSVIVG01033380001,
GSVIVG01033384001, GSVIVG01033385001, GSVIVG01033387001, GSVIVG01033389001, GSVIVG01033390001, GSVIVG01033395001, GSVIVG01033452001, GSVIVG01033455001, GSVIVG01033462001, GSVIVG01033475001, GSVIVG01033476001, GSVIVG01033566001, GSVIVG01033627001, GSVIVG01033639001, GSVIVG01033644001, GSVIVG01033648001, GSVIVG01033654001, GSVIVG01033658001, GSVIVG01033674001, GSVIVG01033726001, GSVIVG01033727001, GSVIVG01033733001, GSVIVG01033748001, GSVIVG01033769001, GSVIVG01033797001,
GSVIVG01033865001, GSVIVG01033866001, GSVIVG01033886001, GSVIVG01033928001, GSVIVG01033979001, GSVIVG01033982001, GSVIVG01033986001, GSVIVG01034001001, GSVIVG01034031001, GSVIVG01034054001, GSVIVG01034065001, GSVIVG01034072001, GSVIVG01034102001, GSVIVG01034104001, GSVIVG01034109001, GSVIVG01034121001, GSVIVG01034123001, GSVIVG01034131001, GSVIVG01034133001, GSVIVG01034135001, GSVIVG01034167001, GSVIVG01034172001, GSVIVG01034173001, GSVIVG01034199001, GSVIVG01034237001,
GSVIVG01034244001, GSVIVG01034245001, GSVIVG01034257001, GSVIVG01034260001, GSVIVG01034272001, GSVIVG01034313001, GSVIVG01034334001, GSVIVG01034340001, GSVIVG01034367001, GSVIVG01034388001, GSVIVG01034414001, GSVIVG01034418001, GSVIVG01034421001, GSVIVG01034451001, GSVIVG01034477001, GSVIVG01034490001, GSVIVG01034506001, GSVIVG01034509001, GSVIVG01034527001, GSVIVG01034558001, GSVIVG01034559001, GSVIVG01034580001, GSVIVG01034628001, GSVIVG01034629001, GSVIVG01034651001,
GSVIVG01034655001, GSVIVG01034662001, GSVIVG01034683001, GSVIVG01034702001, GSVIVG01034705001, GSVIVG01034756001, GSVIVG01034760001, GSVIVG01034779001, GSVIVG01034789001, GSVIVG01034837001, GSVIVG01034843001, GSVIVG01034864001, GSVIVG01034949001, GSVIVG01034951001, GSVIVG01034956001, GSVIVG01034957001, GSVIVG01034980001, GSVIVG01034983001, GSVIVG01034985001, GSVIVG01034988001, GSVIVG01034989001, GSVIVG01034999001, GSVIVG01035019001, GSVIVG01035029001, GSVIVG01035034001,
GSVIVG01035091001, GSVIVG01035106001, GSVIVG01035122001, GSVIVG01035166001, GSVIVG01035176001, GSVIVG01035215001, GSVIVG01035226001, GSVIVG01035239001, GSVIVG01035247001, GSVIVG01035252001, GSVIVG01035296001, GSVIVG01035304001, GSVIVG01035370001, GSVIVG01035377001, GSVIVG01035388001, GSVIVG01035396001, GSVIVG01035399001, GSVIVG01035412001, GSVIVG01035464001, GSVIVG01035482001, GSVIVG01035483001, GSVIVG01035484001, GSVIVG01035488001, GSVIVG01035491001, GSVIVG01035535001,
GSVIVG01035544001, GSVIVG01035555001, GSVIVG01035568001, GSVIVG01035573001, GSVIVG01035587001, GSVIVG01035599001, GSVIVG01035615001, GSVIVG01035634001, GSVIVG01035640001, GSVIVG01035661001, GSVIVG01035705001, GSVIVG01035728001, GSVIVG01035737001, GSVIVG01035757001, GSVIVG01035804001, GSVIVG01035828001, GSVIVG01035834001, GSVIVG01035851001, GSVIVG01035859001, GSVIVG01035861001, GSVIVG01035872001, GSVIVG01035890001, GSVIVG01035903001, GSVIVG01035910001, GSVIVG01035976001,
GSVIVG01035981001, GSVIVG01036018001, GSVIVG01036039001, GSVIVG01036049001, GSVIVG01036091001, GSVIVG01036101001, GSVIVG01036103001, GSVIVG01036141001, GSVIVG01036146001, GSVIVG01036152001, GSVIVG01036215001, GSVIVG01036217001, GSVIVG01036275001, GSVIVG01036346001, GSVIVG01036348001, GSVIVG01036364001, GSVIVG01036368001, GSVIVG01036400001, GSVIVG01036447001, GSVIVG01036460001, GSVIVG01036484001, GSVIVG01036585001, GSVIVG01036591001, GSVIVG01036649001, GSVIVG01036683001,
GSVIVG01036685001, GSVIVG01036773001, GSVIVG01036804001, GSVIVG01036834001, GSVIVG01036861001, GSVIVG01036905001, GSVIVG01036922001, GSVIVG01036958001, GSVIVG01036977001, GSVIVG01036995001, GSVIVG01037029001, GSVIVG01037067001, GSVIVG01037134001, GSVIVG01037142001, GSVIVG01037210001, GSVIVG01037237001, GSVIVG01037248001, GSVIVG01037250001, GSVIVG01037252001, GSVIVG01037255001, GSVIVG01037260001, GSVIVG01037261001, GSVIVG01037270001, GSVIVG01037277001, GSVIVG01037285001,
GSVIVG01037290001, GSVIVG01037363001, GSVIVG01037385001, GSVIVG01037417001, GSVIVG01037443001, GSVIVG01037485001, GSVIVG01037492001, GSVIVG01037531001, GSVIVG01037560001, GSVIVG01037606001, GSVIVG01037609001, GSVIVG01037635001, GSVIVG01037650001, GSVIVG01037658001, GSVIVG01037689001, GSVIVG01037693001, GSVIVG01037695001, GSVIVG01037698001, GSVIVG01037712001, GSVIVG01037734001, GSVIVG01037762001, GSVIVG01037791001, GSVIVG01037817001, GSVIVG01037819001, GSVIVG01037897001,
GSVIVG01037936001, GSVIVG01038001001, GSVIVG01038011001, GSVIVG01038063001, GSVIVG01038093001, GSVIVG01038111001, GSVIVG01038131001, GSVIVG01038137001, GSVIVG01038142001, GSVIVG01038146001, GSVIVG01038154001, GSVIVG01038202001, GSVIVG01038206001, GSVIVG01038236001, GSVIVG01038260001, GSVIVG01038261001, GSVIVG01038281001, GSVIVG01038286001, GSVIVG01038367001, GSVIVG01038491001, GSVIVG01038529001, GSVIVG01038541001, GSVIVG01038554001, GSVIVG01038568001, GSVIVG01038613001,
GSVIVG01038619001, GSVIVG01038633001, GSVIVG01038653001, GSVIVG01038670001, GSVIVG01038742001, GSVIVG01038778001
